Right Ventricle Hypoplasia
Mus musculus, Rat Genome Database disease ontology annotations

Identifier: DOID:9004971
Synonyms: hypoplasia of the right ventricle; Isolated hypoplasia of the right ventricle; Isolated right ventricular hypoplasia; right ventricular hypoplasia
Parent terms: is a congenital heart disease
Evidence codes: ISO sequence orthology

Genes annotated directly (1):
- Bmp2 (bone morphogenetic protein 2): ISO from CTD PMID:29800642
